Regulon: SapurV1A.0817s0120 targets
Species: Salix purpurea
Database: PlantRegMap
Method: promoter motif matches that lie in conserved elements or pass the FunTFBS conservation filter

Targets with a functional binding site (FunTFBS) (1):
SapurV1A.0247s0020

Targets with a motif in a conserved element (36):
SapurV1A.0945s0050, SapurV1A.0049s0270, SapurV1A.0137s0200, SapurV1A.0612s0060, SapurV1A.1336s0030, SapurV1A.0433s0170, SapurV1A.0917s0020, SapurV1A.0071s0620, SapurV1A.0764s0060, SapurV1A.0289s0180, SapurV1A.0008s0240, SapurV1A.0027s0160, SapurV1A.1264s0060, SapurV1A.2004s0050, SapurV1A.0002s1090, SapurV1A.0017s0720, SapurV1A.0053s0210, SapurV1A.1455s0020, SapurV1A.1225s0150, SapurV1A.3049s0020, SapurV1A.0119s0210, SapurV1A.0098s0400, SapurV1A.0999s0110, SapurV1A.1856s0040, SapurV1A.0156s0200,
SapurV1A.0038s0400, SapurV1A.0029s0440, SapurV1A.0515s0110, SapurV1A.0200s0310, SapurV1A.3840s0010, SapurV1A.0024s0250, SapurV1A.0104s0060, SapurV1A.0542s0220, SapurV1A.1543s0020, SapurV1A.0142s0310, SapurV1A.0093s0330
